Predicted complex REPIN1-ZNF672
Organism: Homo sapiens
Complex Portal accession: CPX-25106

Components:
- ZNF672 (Zinc finger protein 672, UniProt Q499Z4)
- REPIN1 (DNA-binding protein REPIN1, UniProt Q9BWE0)

hu.MAP: huMAP3_03239.1
Evidence: machine learning method evidence used in automatic assertion (ECO:0008004)